# Pinene, camphor and geraniol degradation - Methylobacterium oryzae
KEGG pathway mor00907
Organism: Methylobacterium oryzae (Prokaryotes > Bacteria > Alphaproteobacteria > Methylobacterium)
Derived from the reference map by orthology, which does not show that the pathway is active here.
Class: Metabolism > Metabolism of terpenoids and polyketides

Reactions:
* 3-Hydroxy-3-(4-methylpent-3-en-1-yl)glutaryl-CoA => 7-Methyl-3-oxo-6-octenoyl-CoA. 3-Hydroxy-3-(4-methylpent-3-en-1-yl)glutaryl-CoA <=> 7-Methyl-3-oxo-6-octenoyl-CoA + Acetate (R08090, EC 4.1.3.4). Catalysed by hydroxymethylglutaryl-CoA lyase: MOC_4420.
* 7-Methyl-3-oxo-6-octenoyl-CoA => 5-Methylhex-4-enoyl-CoA. 7-Methyl-3-oxo-6-octenoyl-CoA + CoA <=> 5-Methylhex-4-enoyl-CoA + Acetyl-CoA (R08091, EC 2.3.1.16). Catalysed by acetyl-CoA acyltransferase: MOC_3766.
* (2E)-5-Methylhexa-2,4-dienoyl-CoA => 3-Hydroxy-5-methylhex-4-enoyl-CoA. (2E)-5-Methylhexa-2,4-dienoyl-CoA + H2O <=> 3-Hydroxy-5-methylhex-4-enoyl-CoA (R08093, EC 4.2.1.17). Catalysed by enoyl-CoA hydratase: MOC_4329; 3-hydroxyacyl-CoA dehydrogenase / enoyl-CoA hydratase / 3-hydroxybutyryl-CoA epimerase: MOC_0005.
* 3-Hydroxy-5-methylhex-4-enoyl-CoA => 5-Methyl-3-oxo-4-hexenoyl-CoA. 3-Hydroxy-5-methylhex-4-enoyl-CoA + NAD+ <=> 5-Methyl-3-oxo-4-hexenoyl-CoA + NADH + H+ (R08094, EC 1.1.1.35). Catalysed by 3-hydroxyacyl-CoA dehydrogenase / enoyl-CoA hydratase / 3-hydroxybutyryl-CoA epimerase: MOC_0005.
* 5-Methyl-3-oxo-4-hexenoyl-CoA => 3-Methylcrotonyl-CoA. 5-Methyl-3-oxo-4-hexenoyl-CoA + CoA <=> 3-Methylcrotonyl-CoA + Acetyl-CoA (R08095, EC 2.3.1.16). Catalysed by acetyl-CoA acyltransferase: MOC_3766.
* cis-2-Methyl-5-isopropylhexa-2,5-dienoyl-CoA => 3-Hydroxy-2,6-dimethyl-5-methylene-heptanoyl-CoA. cis-2-Methyl-5-isopropylhexa-2,5-dienoyl-CoA + H2O <=> 3-Hydroxy-2,6-dimethyl-5-methylene-heptanoyl-CoA (R06411, EC 4.2.1.17). Catalysed by enoyl-CoA hydratase: MOC_4329; 3-hydroxyacyl-CoA dehydrogenase / enoyl-CoA hydratase / 3-hydroxybutyryl-CoA epimerase: MOC_0005.
* trans-2-Methyl-5-isopropylhexa-2,5-dienoyl-CoA => 3-Hydroxy-2,6-dimethyl-5-methylene-heptanoyl-CoA. trans-2-Methyl-5-isopropylhexa-2,5-dienoyl-CoA + H2O <=> 3-Hydroxy-2,6-dimethyl-5-methylene-heptanoyl-CoA (R06412, EC 4.2.1.17). Catalysed by enoyl-CoA hydratase: MOC_4329; 3-hydroxyacyl-CoA dehydrogenase / enoyl-CoA hydratase / 3-hydroxybutyryl-CoA epimerase: MOC_0005.
